Pathway: Peroxisome - Alteracholeplasma palmae
KEGG pathway apal04146
Organism: Alteracholeplasma palmae (Prokaryotes > Bacteria > Mycoplasmatota > Acholeplasma)
Projected from a reference pathway through KEGG orthologs, so not all of it need apply to this organism.
Class: Cellular Processes > Transport and catabolism

Genes:
  mvaK (BN85409470): mevalonate kinase [K00869; EC 2.7.1.36]
  BN85401490: NAD+ diphosphatase [K03426; EC 3.6.1.22]
  sodA (BN85409890): superoxide dismutase, Fe-Mn family [K04564; EC 1.15.1.1]
